Pathway: Protein export - Methanosarcina hadiensis
KEGG pathway mhab03060
Organism: Methanosarcina hadiensis (Prokaryotes > Archaea > Methanobacteriota > Methanosarcina)
The steps and any description are KEGG's general ones. This genome's genes are matched to them by orthology.
Only part of this genome's gene assignments is listed here.
Class: Genetic Information Processing > Folding, sorting and degradation

Genes
- ffs (RSJ42_14065): signal recognition particle 4.5S RNA [K01983]
- secY (RSJ42_01685): preprotein translocase subunit SecY [K03076]
- ftsY (RSJ42_13350): fused signal recognition particle receptor [K03110]
- tatC (RSJ42_09490): sec-independent protein translocase protein TatC [K03118]
- tatC (RSJ42_09495): sec-independent protein translocase protein TatC [K03118]
